Pathway: Benzoate degradation - Christiangramia flava
KEGG pathway gfl00362
Organism: Christiangramia flava (Prokaryotes > Bacteria > Bacteroidota > Christiangramia)
Genes are placed on KEGG's reference pathway by orthology. The organism may not use every step.
Class: Metabolism > Xenobiotics biodegradation and metabolism

Reactions:
* Cyclohexane-1-carboxylate => trans-4-Hydroxycyclohexanecarboxylate. Cyclohexane-1-carboxylate + 2 Reduced ferredoxin + Oxygen + 2 H+ <=> trans-4-Hydroxycyclohexanecarboxylate + 2 Oxidized ferredoxin + H2O (R13327, EC 1.14.15.40). Catalysed by 3-phenylpropionate/trans-cinnamate dioxygenase ferredoxin reductase component: GRFL_1778; ferredoxin, 2Fe-2S: GRFL_1897.
* Catechol => 2-Hydroxymuconate semialdehyde. Catechol + Oxygen <=> 2-Hydroxymuconate semialdehyde (R00816, EC 1.13.11.2). Catalysed by catechol 2,3-dioxygenase: GRFL_2775.
* 4-Hydroxy-2-oxopentanoate => Acetaldehyde + Pyruvate. Acetaldehyde + Pyruvate <=> 4-Hydroxy-2-oxopentanoate (R00750, EC 4.1.3.39). Catalysed by 4-hydroxy 2-oxovalerate aldolase: GRFL_0092.
* 3-Oxoadipyl-CoA => Succinyl-CoA + Acetyl-CoA. Succinyl-CoA + Acetyl-CoA <=> CoA + 3-Oxoadipyl-CoA (R00829, EC 2.3.1.16). Catalysed by acetyl-CoA acyltransferase: GRFL_2927.
* 3-Hydroxypimeloyl-CoA => 3-Oxopimeloyl-CoA. 3-Hydroxypimeloyl-CoA + NAD+ <=> 3-Oxopimeloyl-CoA + NADH + H+ (R05305, EC 1.1.1.35). Catalysed by 3-hydroxyacyl-CoA dehydrogenase: GRFL_2929.
* 3-Oxopimeloyl-CoA => Glutaryl-CoA. 3-Oxopimeloyl-CoA + CoA <=> Glutaryl-CoA + Acetyl-CoA (R05586, EC 2.3.1.16). Catalysed by acetyl-CoA acyltransferase: GRFL_2927.
* Glutaryl-CoA => Crotonoyl-CoA. Glutaryl-CoA + Electron-transferring flavoprotein <=> Crotonoyl-CoA + Reduced electron-transferring flavoprotein + CO2 (R02488, EC 1.3.8.6). Catalysed by glutaryl-CoA dehydrogenase: GRFL_1901, GRFL_2098.
* (S)-3-Hydroxybutanoyl-CoA => Acetoacetyl-CoA. (S)-3-Hydroxybutanoyl-CoA + NADP+ <=> Acetoacetyl-CoA + NADPH + H+ (R01976, EC 1.1.1.157). Catalysed by 3-hydroxybutyryl-CoA dehydrogenase: GRFL_0406.
* Acetoacetyl-CoA => Acetyl-CoA. 2 Acetyl-CoA <=> CoA + Acetoacetyl-CoA (R00238, EC 2.3.1.16, 2.3.1.9). Catalysed by acetyl-CoA C-acetyltransferase: GRFL_3196; acetyl-CoA acyltransferase: GRFL_2927.
* 3-Sulfocatechol => 2-Hydroxymuconate. 3-Sulfocatechol + Oxygen + H2O <=> 2-Hydroxymuconate + Sulfite (R07795, EC 1.13.11.2). Catalysed by catechol 2,3-dioxygenase: GRFL_2775.
